# RNA processing > RNA export > TREX/THO ribonucleoparticle (RNP) trafficking complex > helicase (UAP56)

Organism: Manihot esculenta
Source: MapMan bin assignment (MapMan store resource 540)

Genes assigned to this bin (3):
- LOC110603963 (DEAD-box ATP-dependent RNA helicase 15)
- LOC110611373 (DEAD-box ATP-dependent RNA helicase 15)
- LOC110625452 (DEAD-box ATP-dependent RNA helicase 15)

Identifier: 16.3.2.3
Parent bin: RNA processing > RNA export > TREX/THO ribonucleoparticle (RNP) trafficking complex
